Organism: Pseudomonas kuykendallii. Proteins placed by automatic annotation (unreviewed entries).

Member: enoyl-[acyl-carrier-protein] reductase (NADH) (EC 1.3.1.9). Genes: SAMN05216287_3558 (A0A1H3DTV9)
  a 2,3-saturated acyl-[ACP] + NAD(+) = a (2E)-enoyl-[ACP] + NADH + H(+) [RHEA:10240]
Member: 3-hydroxyacyl-[acyl-carrier-protein] dehydratase (EC 4.2.1.59); trans-2-decenoyl-[acyl-carrier-protein] isomerase (EC 5.3.3.14). Genes: fabA (SAMN05216287_3625, A0A2W5D0X7)
  a (3R)-hydroxyacyl-[ACP] = a (2E)-enoyl-[ACP] + H2O [RHEA:13097]
  (3R)-hydroxydecanoyl-[ACP] = (2E)-decenoyl-[ACP] + H2O [RHEA:41860]
  (2E)-decenoyl-[ACP] = (3Z)-decenoyl-[ACP] [RHEA:23568]
Member: 3-oxoacyl-[acyl-carrier-protein] reductase (EC 1.1.1.100). Genes: SAMN05216287_3856 (A0A1H3ESQ3)
  a (3R)-hydroxyacyl-[ACP] + NADP(+) = a 3-oxoacyl-[ACP] + NADPH + H(+) [RHEA:17397]
Member: beta-ketoacyl-[acyl-carrier-protein] synthase I (EC 2.3.1.41). Genes: SAMN05216287_3626 (A0A1H3DZ68)
  a fatty acyl-[ACP] + malonyl-[ACP] + H(+) = a 3-oxoacyl-[ACP] + holo-[ACP] + CO2 [RHEA:22836]
  (3Z)-decenoyl-[ACP] + malonyl-[ACP] + H(+) = 3-oxo-(5Z)-dodecenoyl-[ACP] + holo-[ACP] + CO2 [RHEA:54940]
Member: beta-ketoacyl-[acyl-carrier-protein] synthase I (EC 2.3.1.41); beta-ketoacyl-[acyl-carrier-protein] synthase II (EC 2.3.1.179). Genes: SAMN05216287_0969 (A0A1H2TFP7), SAMN05216287_3854 (A0A1H3ESA2)
  a fatty acyl-[ACP] + malonyl-[ACP] + H(+) = a 3-oxoacyl-[ACP] + holo-[ACP] + CO2 [RHEA:22836]
  (9Z)-hexadecenoyl-[ACP] + malonyl-[ACP] + H(+) = 3-oxo-(11Z)-octadecenoyl-[ACP] + holo-[ACP] + CO2 [RHEA:55040]
Other members. Genes: SAMN05216287_1331 (A0A1H2VS51), SAMN05216287_1334 (A0A1H2VSV8), acpP (SAMN05216287_1347, A0A1H2VU83), SAMN05216287_0240 (A0A2W5D3L8), acpP (SAMN05216287_3855, A0A2W5EZV5)

Pathway: fatty acid biosynthesis (lipid metabolism) in Pseudomonas kuykendallii.
